Cell cycle organisation > DNA replication > preinitiation > DNA topoisomerase (TOP1)
Oryza sativa ssp. japonica, MapMan bin assignment (PLAZA 5.0)

Identifier: 13.2.1.5
Parent bin: Cell cycle organisation > DNA replication > preinitiation

Genes assigned to this bin (1):
- LOC4344685 (DNA topoisomerase 1 beta)
